Protein translocation > peroxisome > importomer translocation system > receptor export system > PEX1-PEX6 membrane anchor component PEX26
Beta vulgaris, MapMan bin assignment (PLAZA 5.0)

Identifier: 23.4.1.5.2
Parent bin: Protein translocation > peroxisome > importomer translocation system > receptor export system

Genes assigned to this bin (1):
- EL10Ac3g05860
